Organism: Quatrionicoccus australiensis D9, genome GCF_020510525.1 (Betaproteobacteria); 11 of 11 orthologous groups of one pathway present.

- MurA, UDP-N-acetylglucosamine enolpyruvyl transferase (COG0766; EC 2.5.1.7): KI612_RS03885 (WP_226442525.1, 417 aa)
  phosphoenolpyruvate + UDP-N-acetyl-alpha-D-glucosamine = UDP-N-acetyl-3-O-(1-carboxyvinyl)-alpha-D-glucosamine + phosphate
- MurB, UDP-N-acetylmuramate dehydrogenase (COG0812; 1.3.1.98): KI612_RS00190 (WP_226441814.1, 337 aa)
  UDP-N-acetyl-alpha-D-muramate + NADP(+) = UDP-N-acetyl-3-O-(1-carboxyvinyl)-alpha-D-glucosamine + NADPH + H(+)
- MurC, UDP-N-acetylmuramate-alanine ligase (COG0773; EC 6.3.2.8): KI612_RS16900 (WP_226441227.1, 468 aa), KI612_RS18730 (WP_226441568.1, 448 aa)
  UDP-N-acetyl-alpha-D-muramate + L-alanine + ATP = UDP-N-acetyl-alpha-D-muramoyl-L-alanine + ADP + phosphate + H(+)
- MurD, UDP-N-acetylmuramoylalanine-D-glutamate ligase (COG0771; EC 6.3.2.9): KI612_RS16915 (WP_226441230.1, 450 aa)
  UDP-N-acetyl-alpha-D-muramoyl-L-alanine + D-glutamate + ATP = UDP-N-acetyl-alpha-D-muramoyl-L-alanyl-D-glutamate + ADP + phosphate + H(+)
- MurE, UDP-N-acetylmuramyl tripeptide synthase (COG0769; EC 6.3.2.13): KI612_RS05555 (WP_226442827.1, 857 aa), KI612_RS05560 (WP_226442828.1, 751 aa), KI612_RS16930 (WP_226441233.1, 491 aa)
  UDP-N-acetyl-alpha-D-muramoyl-L-alanyl-D-glutamate + meso-2,6-diaminopimelate + ATP = UDP-N-acetyl-alpha-D-muramoyl-L-alanyl-gamma-D-glutamyl-meso-2,6-diaminopimelate + ADP + phosphate + H(+)
- MurF, UDP-N-acetylmuramyl pentapeptide synthase (COG0770; EC 6.3.2.10): KI612_RS16925 (WP_226441232.1, 456 aa)
  UDP-N-acetyl-alpha-D-muramoyl-L-alanyl-gamma-D-glutamyl-L-lysine + D-alanyl-D-alanine + ATP = UDP-N-acetyl-alpha-D-muramoyl-L-alanyl-gamma-D-glutamyl-L-lysyl-D-alanyl-D-alanine + ADP + phosphate + H(+)
- Rfe, UDP-N-acetylmuramyl pentapeptide phosphotransferase/UDP-N-acetylglucosamine-1-phosphate transferase (COG0472; EC 2.7.8.13): KI612_RS16920 (WP_226441231.1, 367 aa)
  UDP-N-acetyl-alpha-D-muramoyl-L-alanyl-gamma-D-glutamyl-L-lysyl-D-alanyl-D-alanine + di-trans,octa-cis-undecaprenyl phosphate = Mur2Ac(oyl-L-Ala-gamma-D-Glu-L-Lys-D-Ala-D-Ala)-di-trans,octa-cis-undecaprenyl diphosphate + UMP
- MurG, UDP-N-acetylglucosamine:LPS N-acetylglucosamine transferase (COG0707; EC 2.4.1.227): KI612_RS16905 (WP_226441228.1, 352 aa)
  Mur2Ac(oyl-L-Ala-gamma-D-Glu-L-Lys-D-Ala-D-Ala)-di-trans,octa-cis-undecaprenyl diphosphate + UDP-N-acetyl-alpha-D-glucosamine = beta-D-GlcNAc-(1->4)-Mur2Ac(oyl-L-Ala-gamma-D-Glu-L-Lys-D-Ala-D-Ala)-di-trans,octa-cis-undecaprenyl diphosphate + UDP + H(+)
- MurI, Glutamate racemase (COG0796; EC 5.1.1.3): KI612_RS06015 (WP_226442911.1, 262 aa)
  L-glutamate = D-glutamate
- DdlA, D-alanine-D-alanine ligase (COG1181; EC 6.3.2.4): KI612_RS00760 (WP_226441924.1, 602 aa), KI612_RS05555 (WP_226442827.1, 857 aa), KI612_RS05560 (WP_226442828.1, 751 aa), KI612_RS07550 (WP_226443203.1, 734 aa), KI612_RS16895 (WP_226441226.1, 301 aa)
  2 D-alanine + ATP = D-alanyl-D-alanine + ADP + phosphate + H(+)
- Alr, Alanine racemase (COG0787; EC 5.1.1.1): KI612_RS09060 (WP_226443697.1, 364 aa)
  L-alanine = D-alanine

Pathway or system: Mureine biosynthesis.
